UMP biosynthesis via de novo pathway in Komagataeibacter saccharivorans

Class: Pyrimidine metabolism. Proteins placed by automatic annotation (unreviewed entries).

Sub-pathway: (S)-dihydroorotate from bicarbonate
Step 1 of 3: carbamoyl-phosphate synthase (glutamine-hydrolyzing) (EC 6.3.5.5); glutaminase (EC 3.5.1.2). Genes: carA (CD178_01890, A0A347WCQ8)
  hydrogencarbonate + L-glutamine + 2 ATP + H2O = carbamoyl phosphate + L-glutamate + 2 ADP + phosphate + 2 H(+) [RHEA:18633]
  L-glutamine + H2O = L-glutamate + NH4(+) [RHEA:15889]
Step 1 of 3: carbamoyl-phosphate synthase (glutamine-hydrolyzing) (EC 6.3.5.5); carbamoyl-phosphate synthase (ammonia) (EC 6.3.4.16). Genes: carB (CD178_01889, A0A347WCQ7)
  hydrogencarbonate + L-glutamine + 2 ATP + H2O = carbamoyl phosphate + L-glutamate + 2 ADP + phosphate + 2 H(+) [RHEA:18633]
  hydrogencarbonate + NH4(+) + 2 ATP = carbamoyl phosphate + 2 ADP + phosphate + 2 H(+) [RHEA:18029]
Step 2 of 3: aspartate carbamoyltransferase (EC 2.1.3.2). Genes: pyrB (CD178_01617, A0A347WBZ7)
  carbamoyl phosphate + L-aspartate = N-carbamoyl-L-aspartate + phosphate + H(+) [RHEA:20013]

Sub-pathway: orotate from (S)-dihydroorotate (quinone route)
Step 1 of 1: dihydroorotate dehydrogenase (quinone) (EC 1.3.5.2). Genes: pyrD (CD178_01767, A0A347WCD7)
  (S)-dihydroorotate + a quinone = orotate + a quinol [RHEA:30187]

Sub-pathway: UMP from orotate
Step 1 of 2: orotate phosphoribosyltransferase (EC 2.4.2.10). Genes: pyrE (CD178_02257, A0A347WDR5)
  orotidine 5'-phosphate + diphosphate = orotate + 5-phospho-alpha-D-ribose 1-diphosphate [RHEA:10380]
Step 2 of 2: orotidine-5'-phosphate decarboxylase (EC 4.1.1.23). Genes: pyrF (CD178_01034, A0A347WAD8)
  orotidine 5'-phosphate + H(+) = UMP + CO2 [RHEA:11596]
